Organism: Streptomyces fodineus. Proteins placed by automatic annotation (unreviewed entries).

Sub-pathway: D-alanine from L-alanine
Step 1 of 1: alanine racemase (EC 5.1.1.1). Genes: BFF78_17295 (A0A1D7YAQ3)
  L-alanine = D-alanine [RHEA:20249]

Pathway: D-alanine biosynthesis (amino-acid biosynthesis) in Streptomyces fodineus.
